S-adenosyl-L-methionine biosynthesis in Alkalibaculum bacchi

Class: Amino-acid biosynthesis. Proteins placed by automatic annotation (unreviewed entries).

Sub-pathway: S-adenosyl-L-methionine from L-methionine
Step 1 of 1: methionine adenosyltransferase (EC 2.5.1.6). Genes: metK (DES36_11158, A0A366I4C5)
  L-methionine + ATP + H2O = S-adenosyl-L-methionine + phosphate + diphosphate [RHEA:21080]
